Organism: Aquilegia oxysepala
Source: MapMan bin assignment (PLAZA 5.0)

Genes assigned to this bin (1):
- Aqoxy2G00060

MapMan bin: Coenzyme metabolism > tetrapyrrol biosynthesis > siroheme biosynthesis > uroporphyrinogen III methyltransferase
Identifier: 7.12.3.1
Parent bin: Coenzyme metabolism > tetrapyrrol biosynthesis > siroheme biosynthesis
